Organism: Homo sapiens
Evidence: text mining, prediction, high-throughput screens or automatic expansion of pathway diagrams; not curated as such by hand

Text-mined or predicted regulation:
Transcription factors without a cited paper, each regulates transcription of [this gene product]: CEBPA [JASPAR, PAZAR, DoRothEA confidence C]; CTCF, ETS1, FOS, FOXP1, TFAP2C [PAZAR, DoRothEA confidence D]; E2F4 [ARACNe-GTEx, PAZAR, DoRothEA confidence D]; RAD21 [ENCODE-proximal]; SIX5 [ReMap, DoRothEA confidence D]; SPI1 [ARACNe-GTEx, HOCOMOCO, PAZAR, DoRothEA confidence B]

Target: PPIB
Identifier: P23284
Protein name: Peptidyl-prolyl cis-trans isomerase B